AMP biosynthesis via salvage pathway in Legionella longbeachae NSW150

Class: Purine metabolism. Proteins placed by automatic annotation (unreviewed entries).

Sub-pathway: AMP from ADP
Step 1 of 1: adenylate kinase (EC 2.7.4.3). Genes: adk (LLO_1497, D3HSH6)
  AMP + ATP = 2 ADP [RHEA:12973]
